Organism: Yersinia pestis CO92, genome GCF_000009065.1 (Gammaproteobacteria); 14 of 18 orthologous groups of one pathway present.

- GlpA, Glycerol-3-phosphate dehydrogenase (COG0578; EC 1.1.5.3): YPO_RS20210 (WP_002211491.1, 551 aa), YPO_RS20795 (WP_002209496.1, 473 aa)
- GpsA, Glycerol-3-phosphate dehydrogenase (COG0240; EC 1.1.1.94): YPO_RS01375 (WP_002208975.1, 339 aa)
- DAK1, Dihydroxyacetone kinase (COG2376; EC 2.7.1.29;EC 2.7.1.121): YPO_RS17700 (WP_002209406.1, 224 aa), YPO_RS17705 (WP_002228229.1, 333 aa)
- GldA, Glycerol dehydrogenase (COG0371; EC 1.1.1.6): YPO_RS08760 (WP_002216312.1, 363 aa)
- PksG, 3-hydroxy-3-methylglutaryl CoA synthase (COG3425; EC 2.3.3.10): YPO_RS08275 (WP_002213028.1, 412 aa)
- Idi, Isopentenyldiphosphate isomerase (COG1443; EC 5.3.3.2): YPO_RS14900 (WP_002209742.1, 182 aa)
- LldD, Isopentenyl-diphosphate delta-isomerase (COG1304; EC 5.3.3.2): YPO_RS08830 (WP_002211919.1, 381 aa)
- Dxr, 1-deoxy-D-xylulose 5-phosphate reductoisomerase (COG0743; EC 1.1.1.267): YPO_RS06185 (WP_002212135.1, 398 aa)
- IspA, Geranylgeranyl pyrophosphate synthase (COG0142; EC 2.5.1.10): YPO_RS16815 (WP_002208661.1, 306 aa), YPO_RS18535 (WP_002210177.1, 323 aa)
- IspD, 2-C-methyl-D-erythritol 4-phosphate cytidylyltransferase (COG1211; EC 2.7.7.60): YPO_RS17760 (WP_002209391.1, 241 aa)
- IspE, 4-diphosphocytidyl-2-C-methyl-D-erythritol 2-phosphate synthase (COG1947; EC 2.7.1.148): YPO_RS11065 (WP_002211239.1, 299 aa)
- IspF, 2-C-methyl-D-erythritol 2,4-cyclodiphosphate synthase (COG0245; EC 4.6.1.12): YPO_RS17755 (WP_002209392.1, 162 aa)
- IspG, 4-hydroxy-3-methylbut-2-enyl diphosphate synthase IspG/GcpE (COG0821; EC 1.17.7.1;EC 1.17.7.3): YPO_RS15360 (WP_002209817.1, 375 aa)
- IspH, 4-Hydroxy-3-methylbut-2-enyl diphosphate reductase IspH (COG0761; EC 1.17.7.4): YPO_RS03395 (WP_002210506.1, 317 aa)
Not found in this genome: HMG1 (COG1257), ERG12 (COG1577), ERG8 (COG3890), MVD1 (COG3407)

Pathway or system: Isoprenoid biosynthesis.
